# Flagellar assembly - Fusobacterium vincentii 3_1_36A2
KEGG pathway fnc02040
Organism: Fusobacterium vincentii 3_1_36A2 (Prokaryotes > Bacteria > Fusobacteriota > Fusobacterium)
Genes are placed on KEGG's reference pathway by orthology. The organism may not use every step.
Class: Cellular Processes > Cell motility

[Genes]
HMPREF0946_00777: RNA polymerase sigma factor RpoD [K03086]
HMPREF0946_00776: sigma-70 family RNA polymerase sigma factor [K03086]
HMPREF0946_00155: RNA polymerase sigma-54 factor [K03092]
